Organism: Psychroflexus sediminis. Proteins placed by automatic annotation (unreviewed entries).

Sub-pathway: 2-oxobutanoate from L-threonine
Step 1 of 1: threonine ammonia-lyase (EC 4.3.1.19). Genes: ilvA (SAMN04488027_103269, A0A1G7VEK9)
  L-threonine = 2-oxobutanoate + NH4(+) [RHEA:22108]

Sub-pathway: L-isoleucine from 2-oxobutanoate
Step 1 of 4: acetolactate synthase (EC 2.2.1.6). Genes: SAMN04488027_103267 (A0A1G7VER8), SAMN04488027_103266 (A0A1G7VEV3)
  2 pyruvate + H(+) = (2S)-2-acetolactate + CO2 [RHEA:25249]
Step 2 of 4: ketol-acid reductoisomerase (NADP(+)) (EC 1.1.1.86); ketol-acid reductoisomerase [NAD(P)(+)] (EC 1.1.1.383). Genes: ilvC (SAMN04488027_103268, A0A1G7VFA9)
  (2R)-2,3-dihydroxy-3-methylbutanoate + NADP(+) = (2S)-2-acetolactate + NADPH + H(+) [RHEA:22068]
  (2R,3R)-2,3-dihydroxy-3-methylpentanoate + NADP(+) = (S)-2-ethyl-2-hydroxy-3-oxobutanoate + NADPH + H(+) [RHEA:13493]
Step 3 of 4: dihydroxy-acid dehydratase (EC 4.2.1.9). Genes: ilvD (SAMN04488027_103265, A0A1G7VEQ4)
  (2R,3R)-2,3-dihydroxy-3-methylpentanoate = (S)-3-methyl-2-oxopentanoate + H2O [RHEA:27694]
  (2R)-2,3-dihydroxy-3-methylbutanoate = 3-methyl-2-oxobutanoate + H2O [RHEA:24809]
Step 4 of 4: branched-chain-amino-acid transaminase (EC 2.6.1.42). Genes: SAMN04488027_1182 (A0A1G7Z3X9)
  L-leucine + 2-oxoglutarate = 4-methyl-2-oxopentanoate + L-glutamate [RHEA:18321]
  L-isoleucine + 2-oxoglutarate = (S)-3-methyl-2-oxopentanoate + L-glutamate [RHEA:24801]
  L-valine + 2-oxoglutarate = 3-methyl-2-oxobutanoate + L-glutamate [RHEA:24813]

Pathway: L-isoleucine biosynthesis (amino-acid biosynthesis) in Psychroflexus sediminis.
